Organism: Capsicum annuum
Source: MapMan bin assignment (PLAZA 5.0)

Genes assigned to this bin (4):
CAN.G438.53, CAN.G395.18, CAN.G128.56, CAN.G438.54

MapMan bin: Secondary metabolism > phenolics > p-coumaroyl-CoA biosynthesis > phenylalanine ammonia lyase activity > substrate adaptor of regulatory SCF ubiquitin ligase (KFB-PAL)
Identifier: 9.2.1.1.2
Parent bin: Secondary metabolism > phenolics > p-coumaroyl-CoA biosynthesis > phenylalanine ammonia lyase activity
